# Cysteine and methionine metabolism - Paracoccus alcaliphilus
KEGG pathway palp00270
Organism: Paracoccus alcaliphilus (Prokaryotes > Bacteria > Alphaproteobacteria > Paracoccus)
The steps and any description are KEGG's general ones. This genome's genes are matched to them by orthology.
Class: Metabolism > Amino acid metabolism

Cysteine and methionine are sulfur-containing amino acids. Cysteine is synthesized from serine through different pathways in different organism groups. In bacteria and plants, cysteine is converted from serine (via acetylserine) by transfer of hydrogen sulfide. In animals, methionine-derived homocysteine is used as sulfur source and its condensation product with serine (cystathionine) is converted to cysteine. Cysteine is metabolized to pyruvate in multiple routes. Methionine is an essential amino acid, which animals cannot synthesize. In bacteria and plants, methionine is synthesized from aspartate. S-Adenosylmethionine (SAM), synthesized from methionine and ATP, is a methyl group donor in many important transfer reactions including DNA methylation for regulation of gene expression. SAM may also be used to regenerate methionine in the methionine salvage pathway.

Methionine biosynthesis, aspartate => homoserine => methionine (module M00017, complete in this genome)
Step 1: L-Aspartate => 4-Phospho-L-aspartate. ATP + L-Aspartate <=> ADP + 4-Phospho-L-aspartate (R00480, EC 2.7.2.4). Catalysed by aspartate kinase: JHW40_06955, JHW40_07075.
Step 2: 4-Phospho-L-aspartate => L-Aspartate 4-semialdehyde. L-Aspartate 4-semialdehyde + Orthophosphate + NADP+ <=> 4-Phospho-L-aspartate + NADPH + H+ (R02291, EC 1.2.1.11). Catalysed by aspartate-semialdehyde dehydrogenase: JHW40_04465.
Step 3: L-Aspartate 4-semialdehyde <=> L-Homoserine. L-Homoserine + NAD+ <=> L-Aspartate 4-semialdehyde + NADH + H+ (R01773, EC 1.1.1.3). Catalysed by homoserine dehydrogenase: JHW40_10235. Alternatively: L-Homoserine + NADP+ <=> L-Aspartate 4-semialdehyde + NADPH + H+ (R01775, EC 1.1.1.3). Catalysed by homoserine dehydrogenase: JHW40_10235.
Step 4: L-Homoserine <=> O-Succinyl-L-homoserine. Succinyl-CoA + L-Homoserine <=> CoA + O-Succinyl-L-homoserine (R01777, EC 2.3.1.46). Catalysed by homoserine O-succinyltransferase/O-acetyltransferase: JHW40_10435.
Step 5: O-Succinyl-L-homoserine => L-Cystathionine. O-Succinyl-L-homoserine + L-Cysteine <=> L-Cystathionine + Succinate (R03260, EC 2.5.1.48). Catalysed by cystathionine gamma-synthase: JHW40_08035.
Step 6: From the product of step 3: L-Homoserine => O-Phospho-L-homoserine. Reaction R01771. No gene is listed for this step.
Step 7: O-Phospho-L-homoserine => L-Cystathionine. Reaction R13363. No gene is listed for this step.
Step 8: L-Cystathionine => L-Homocysteine. L-Cystathionine + H2O <=> L-Homocysteine + Ammonia + Pyruvate (R01286, EC 4.4.1.13). Catalysed by cysteine-S-conjugate beta-lyase: JHW40_06265.
Step 9: L-Homocysteine => L-Methionine. 5-Methyltetrahydrofolate + L-Homocysteine <=> Tetrahydrofolate + L-Methionine (R00946, EC 2.1.1.13). Catalysed by 5-methyltetrahydrofolate--homocysteine methyltransferase: metH (JHW40_10340), bmt (JHW40_17705), JHW40_10345.

Cysteine biosynthesis, serine => cysteine (module M00021, complete in this genome)
Step 1: L-Serine <=> O-Acetyl-L-serine. L-Serine + Acetyl-CoA <=> O-Acetyl-L-serine + CoA (R00586, EC 2.3.1.30). Catalysed by serine O-acetyltransferase: cysE (JHW40_16740), JHW40_22435.
Step 2: O-Acetyl-L-serine + Hydrogen sulfide => L-Cysteine. O-Acetyl-L-serine + Hydrogen sulfide <=> L-Cysteine + Acetate (R00897, EC 2.5.1.47). Catalysed by cysteine synthase: JHW40_12995.

Methionine degradation (module M00035, partly present)
Step 1: L-Methionine => S-Adenosyl-L-methionine. Orthophosphate + Diphosphate + S-Adenosyl-L-methionine <=> ATP + L-Methionine + H2O (R00177, EC 2.5.1.6). Catalysed by S-adenosylmethionine synthetase: JHW40_13035.
Step 2: S-Adenosyl-L-methionine => S-Adenosyl-L-homocysteine. Reaction R04858. No gene is listed for this step.
Step 3: S-Adenosyl-L-homocysteine => L-Homocysteine. S-Adenosyl-L-homocysteine + H2O <=> Adenosine + L-Homocysteine (R00192, EC 3.13.2.1). Catalysed by adenosylhomocysteinase: JHW40_13040.
Step 4: L-Serine + L-Homocysteine => L-Cystathionine. Reaction R01290. No gene is listed for this step.

Further reactions
- 5'-Methylthioadenosine => 5-Methylthio-D-ribose. 5'-Methylthioadenosine + H2O <=> Adenine + 5-Methylthio-D-ribose (R01401, EC 3.2.2.9). Catalysed by adenosylhomocysteine nucleosidase: JHW40_05080.
- 5'-Methylthioadenosine => S-Methyl-5-thio-D-ribose 1-phosphate. 5'-Methylthioadenosine + Orthophosphate <=> Adenine + S-Methyl-5-thio-D-ribose 1-phosphate (R01402, EC 2.4.2.28). Catalysed by purine-nucleoside/S-methyl-5'-thioadenosine phosphorylase / adenosine deaminase: pgeF (JHW40_09605).
- S-Adenosyl-L-homocysteine => S-Ribosyl-L-homocysteine. S-Adenosyl-L-homocysteine + H2O <=> S-Ribosyl-L-homocysteine + Adenine (R00194, EC 3.2.2.9). Catalysed by adenosylhomocysteine nucleosidase: JHW40_05080.
- Methanethiol => L-Methionine. O-Acetyl-L-homoserine + Methanethiol <=> L-Methionine + Acetate (R00651, EC 2.5.1.49). Catalysed by O-acetylhomoserine (thiol)-lyase: JHW40_13335.
- S-Adenosyl-L-methionine => N-Acyl-L-homoserine lactone + 5'-Methylthioadenosine. Acyl-[acyl-carrier protein] + S-Adenosyl-L-methionine <=> Acyl-carrier protein + 5'-Methylthioadenosine + N-Acyl-L-homoserine lactone (R08940, EC 2.3.1.184). Catalysed by acyl homoserine lactone synthase: JHW40_22615.
- L-Homoserine => O-Acetyl-L-homoserine. Acetyl-CoA + L-Homoserine <=> CoA + O-Acetyl-L-homoserine (R01776, EC 2.3.1.31). Catalysed by homoserine O-succinyltransferase/O-acetyltransferase: JHW40_10435.
- O-Acetyl-L-homoserine => L-Homocysteine. O-Acetyl-L-homoserine + Hydrogen sulfide <=> L-Homocysteine + Acetate (R01287, EC 2.5.1.49). Catalysed by O-acetylhomoserine (thiol)-lyase: JHW40_13335.
- O-Acetyl-L-homoserine => L-Homocysteine. O-Acetyl-L-homoserine + Thiosulfate + Thioredoxin + H+ <=> L-Homocysteine + Sulfite + Thioredoxin disulfide + Acetate (R02026). Catalysed by cystathionine gamma-synthase: JHW40_08035; O-acetylhomoserine (thiol)-lyase: JHW40_13335.
- O-Acetyl-L-homoserine => L-Cystathionine. O-Acetyl-L-homoserine + L-Cysteine <=> L-Cystathionine + Acetate (R03217, EC 2.5.1.48). Catalysed by cystathionine gamma-synthase: JHW40_08035.
- O-Succinyl-L-homoserine => 2-Oxobutanoate. O-Succinyl-L-homoserine + H2O <=> 2-Oxobutanoate + Succinate + Ammonia (R00999, EC 2.5.1.48). Catalysed by cystathionine gamma-synthase: JHW40_08035.
- 2-Oxobutanoate <=> (S)-2-Aminobutanoate. (S)-2-Aminobutanoate + 2-Oxoglutarate <=> 2-Oxobutanoate + L-Glutamate (R10991, EC 2.6.1.42). Catalysed by branched-chain amino acid aminotransferase: JHW40_05860.
- (S)-2-Aminobutanoate => gamma-L-Glutamyl-L-2-aminobutyrate. ATP + L-Glutamate + (S)-2-Aminobutanoate <=> ADP + Orthophosphate + gamma-L-Glutamyl-L-2-aminobutyrate (R10993, EC 6.3.2.2). Catalysed by glutamate---cysteine ligase: JHW40_08905.
- gamma-L-Glutamyl-L-2-aminobutyrate => Ophthalmate. ATP + gamma-L-Glutamyl-L-2-aminobutyrate + Glycine <=> ADP + Orthophosphate + Ophthalmate (R10994, EC 6.3.2.3). Catalysed by glutathione synthase: gshB (JHW40_10020).
- O-Succinyl-L-homoserine => L-Homocysteine. O-Succinyl-L-homoserine + Hydrogen sulfide <=> L-Homocysteine + Succinate (R01288, EC 2.5.1.48, 2.5.1.-). Catalysed by cystathionine gamma-synthase: JHW40_08035; O-succinylhomoserine sulfhydrylase: metZ (JHW40_15645).
- L-Cysteine <=> Pyruvate. L-Cysteine + H2O <=> Hydrogen sulfide + Pyruvate + Ammonia (R00782, EC 4.4.1.13). Catalysed by cysteine-S-conjugate beta-lyase: JHW40_06265.
- 3-Sulfino-L-alanine => 3-Sulfinylpyruvate. 3-Sulfino-L-alanine + 2-Oxoglutarate <=> 3-Sulfinylpyruvate + L-Glutamate (R02619, EC 2.6.1.1). Catalysed by aspartate aminotransferase: JHW40_09140; aspartate aminotransferase: JHW40_00135.
- Mercaptopyruvate => Pyruvate. Mercaptopyruvate + Thioredoxin <=> Hydrogen sulfide + Pyruvate + Thioredoxin disulfide (R03105, EC 2.8.1.2). Catalysed by thiosulfate/3-mercaptopyruvate sulfurtransferase: sseA (JHW40_00140), JHW40_19905.
- L-Cysteine <=> Mercaptopyruvate. L-Cysteine + 2-Oxoglutarate <=> Mercaptopyruvate + Glutamate (R00896, EC 2.6.1.1). Catalysed by aspartate aminotransferase: JHW40_09140; aspartate aminotransferase: JHW40_00135.
- L-Cysteate <=> 3-Sulfopyruvate. L-Cysteate + 2-Oxoglutarate <=> 3-Sulfopyruvate + L-Glutamate (R02433, EC 2.6.1.1). Catalysed by aspartate aminotransferase: JHW40_09140; aspartate aminotransferase: JHW40_00135.
- L-Cysteate => HSO3- + Pyruvate. L-Cysteate + H2O <=> Pyruvate + HSO3- + Ammonia (R07634, EC 4.4.1.25). Catalysed by L-cysteate sulfo-lyase: JHW40_23605.
- L-Cystine => Thiocysteine. L-Cystine + H2O <=> Pyruvate + Ammonia + Thiocysteine (R02408, EC 4.4.1.13). Catalysed by cysteine-S-conjugate beta-lyase: JHW40_06265.
- L-Serine => Dehydroalanine. L-Serine <=> Dehydroalanine + H2O (R00590, EC 4.3.1.17). Catalysed by L-serine dehydratase: JHW40_00765, JHW40_16225.
- O-Phospho-L-serine <=> 3-Phosphonooxypyruvate. O-Phospho-L-serine + 2-Oxoglutarate <=> 3-Phosphonooxypyruvate + L-Glutamate (R04173, EC 2.6.1.52). Catalysed by phosphoserine aminotransferase: JHW40_03870.
- 3-Phosphonooxypyruvate <=> 3-Phospho-D-glycerate. 3-Phospho-D-glycerate + NAD+ <=> 3-Phosphonooxypyruvate + NADH + H+ (R01513, EC 1.1.1.95). Catalysed by D-3-phosphoglycerate dehydrogenase / 2-oxoglutarate reductase: JHW40_03865, JHW40_18480.
- O-Phospho-L-serine => L-Cysteine. O-Phospho-L-serine + Hydrogen sulfide <=> L-Cysteine + Orthophosphate (R07274, EC 2.5.1.47). Catalysed by cysteine synthase: JHW40_12995.
- L-Methionine S-oxide => L-Methionine. L-Methionine + Thioredoxin disulfide + H2O <=> L-Methionine S-oxide + Thioredoxin (R02025, EC 1.8.4.14). Catalysed by L-methionine (R)-S-oxide reductase: JHW40_03900.
- (2R)-3-Sulfolactate <=> 3-Sulfopyruvate. (2R)-3-Sulfolactate + NAD+ <=> 3-Sulfopyruvate + NADH + H+ (R07136, EC 1.1.1.37). Catalysed by malate dehydrogenase: mdh (JHW40_16610).
- D-Cysteate + H2O <=> Pyruvate + HSO3- + Ammonia (R13759). Catalysed by L-cysteate sulfo-lyase: JHW40_23605.

Compounds on the reference map, across all species
S-Adenosyl-L-methionine; S-Adenosyl-L-homocysteine; Pyruvate; L-Alanine; L-Aspartate; Glutathione; Sulfate; L-Serine; L-Methionine; Sulfite; L-Cysteine; 2-Oxobutanoate; L-Homocysteine; 5'-Methylthioadenosine; 3-Phospho-D-glycerate; L-Homoserine; Hydrogen sulfide; Methanethiol; L-Aspartate 4-semialdehyde; L-Cystine; L-Cysteate; 3-Sulfino-L-alanine; D-Cysteine; Mercaptopyruvate; O-Acetyl-L-serine; O-Phospho-L-serine; O-Acetyl-L-homoserine; O-Phospho-L-homoserine; O-Succinyl-L-homoserine; S-Adenosylmethioninamine; 4-Methylthio-2-oxobutanoic acid; 1-Aminocyclopropane-1-carboxylate; L-Homocystine; Thiocysteine; Dehydroalanine; L-Cystathionine; (S)-2-Aminobutanoate; L-Methionine S-oxide; 4-Phospho-L-aspartate; 5-Methylthio-D-ribose; N-Formylmethionine; 3-Phosphonooxypyruvate; S-Inosyl-L-homocysteine; S-Ribosyl-L-homocysteine; S-Methyl-5-thio-D-ribose 1-phosphate; S-Methyl-5-thio-D-ribulose 1-phosphate; Nicotianamine; Aminoacyl-L-methionine; S-Glutathionyl-L-cysteine; 3-Sulfinylpyruvate; 3-Sulfopyruvate; 3-Mercaptolactate; S-Sulfo-L-cysteine; Ethylene; 3-(Methylthio)propanoate; Sulfur dioxide; 1-Deoxy-D-xylulose 5-phosphate; HSO3-; (S)-3-Sulfolactate; (2R)-3-Sulfolactate; 1,2-Dihydroxy-5-(methylthio)pent-1-en-3-one; 2,3-Diketo-5-methylthiopentyl-1-phosphate; 2-Hydroxy-3-keto-5-methylthiopentenyl-1-phosphate; N-Acyl-L-homoserine lactone; 5'-S-Methyl-5'-thioinosine; gamma-L-Glutamyl-L-2-aminobutyrate; Ophthalmate; S-Methyl-1-thio-D-xylulose 5-phosphate

Modules complete in this genome
- Cysteine biosynthesis, serine => cysteine (M00021)
- Methionine biosynthesis, aspartate => homoserine => methionine (M00017)

Related pathways
- Glycolysis / Gluconeogenesis; Alanine, aspartate and glutamate metabolism; Glycine, serine and threonine metabolism; Valine, leucine and isoleucine biosynthesis; Taurine and hypotaurine metabolism; Glutathione metabolism; Pyruvate metabolism; Propanoate metabolism; Pantothenate and CoA biosynthesis; Terpenoid backbone biosynthesis; Sulfur metabolism
